# RNA biosynthesis > transcriptional regulation > transcription factor (CAMTA)

Organism: Eucalyptus grandis
Source: MapMan bin assignment (PLAZA 5.0)

Genes assigned to this bin (6):
- LOC104419889 (calmodulin-binding transcription activator 3)
- Eucgr.L00520
- LOC104415225 (calmodulin-binding transcription activator 5)
- LOC104415786 (calmodulin-binding transcription activator 3)
- LOC104415668 (calmodulin-binding transcription activator 4)
- LOC104419906 (calmodulin-binding transcription activator 2)

Identifier: 15.5.26
Parent bin: RNA biosynthesis > transcriptional regulation
